MapMan bin: Coenzyme metabolism > iron-sulfur cluster assembly machinery > plastidial SUF system > transfer phase > scaffold protein (NFU1/2/3)
Species: Phyllostachys edulis
Database: MapMan bin assignment (PLAZA 5.0)
Identifier: 7.11.1.2.2
Parent bin: Coenzyme metabolism > iron-sulfur cluster assembly machinery > plastidial SUF system > transfer phase

Genes assigned to this bin (6):
- PH02Gene02728
- PH02Gene05424
- PH02Gene07751
- PH02Gene10491
- PH02Gene19698
- PH02Gene48175
